# Peroxisome - Pampinifervens florentissimum
KEGG pathway pflo04146
Organism: Pampinifervens florentissimum (Prokaryotes > Bacteria > Aquificota > Pampinifervens)
Projected from a reference pathway through KEGG orthologs, so not all of it need apply to this organism.
Only part of this genome's gene assignments is listed here.
Class: Cellular Processes > Transport and catabolism

Peroxisomes are essential organelles that play a key role in redox signalling and lipid homeostasis. They contribute to many crucial metabolic processes such as fatty acid oxidation, biosynthesis of ether lipids and free radical detoxification. The biogenesis of peroxisomes starts with the early peroxins PEX3, PEX16 and PEX19 and proceeds via several steps. The import of membrane proteins into peroxisomes needs PEX19 for recognition, targeting and insertion via docking at PEX3. Matrix proteins in the cytosol are recognized by peroxisomal targeting signals (PTS) and transported to the docking complex at the peroxisomal membrane. Peroxisomes' deficiencies lead to severe and often fatal inherited peroxisomal disorders (PD). PDs are usually classified in two groups. The first group is disorders of peroxisome biogenesis which include Zellweger syndrome, and the second group is single peroxisomal enzyme deficiencies.

[Genes]
- G3M65_00125: NADP-dependent isocitrate dehydrogenase [K00031; EC 1.1.1.42]
